A KEGG organism pathway
Organism: Francisella persica (Prokaryotes > Bacteria > other Gammaproteobacteria > Francisella)
The steps and any description are KEGG's general ones. This genome's genes are matched to them by orthology.

[Reaction sequence 1]
1) Acetyl-CoA <=> Acetyl phosphate. Acetyl-CoA + Orthophosphate <=> CoA + Acetyl phosphate (R00230, EC 2.3.1.8). Catalysed by phosphate acetyltransferase: ACH24_05835.
2) Acetyl phosphate <=> Acetate. ATP + Acetate <=> ADP + Acetyl phosphate (R00315, EC 2.7.2.1). Catalysed by acetate kinase: ACH24_05840.

[Reaction sequence 2 (genes listed for only part of it)]
1) Acetyl-CoA => Pyruvate. Reaction R01196 or R10866. No gene is listed for this step.
2) Pyruvate => Phosphoenolpyruvate. ATP + Pyruvate + Orthophosphate <=> AMP + Phosphoenolpyruvate + Diphosphate (R00206, EC 2.7.9.1). Catalysed by pyruvate, orthophosphate dikinase: ACH24_06100.
3) Phosphoenolpyruvate => Oxaloacetate. Reaction R00345. No gene is listed for this step.
4) Oxaloacetate => (S)-Malate. (S)-Malate + NAD+ <=> Oxaloacetate + NADH + H+ (R00342, EC 1.1.1.37). Catalysed by malate dehydrogenase: ACH24_02640.
5) (S)-Malate <=> Fumarate. (S)-Malate <=> Fumarate + H2O (R01082, EC 4.2.1.2). Catalysed by fumarate hydratase, class I: ACH24_04955; fumarate hydratase, class II: fumC (ACH24_05425).
6) Fumarate <=> Succinate. Quinone + Succinate <=> Hydroquinone + Fumarate (R02164, EC 1.3.5.1). Catalysed by succinate dehydrogenase flavoprotein subunit: sdhA (ACH24_06720); succinate dehydrogenase iron-sulfur subunit: sdhB (ACH24_06725); succinate dehydrogenase cytochrome b subunit: ACH24_06710; succinate dehydrogenase membrane anchor subunit: ACH24_06715.
7) Succinate => Succinyl-CoA. ATP + Succinate + CoA <=> ADP + Orthophosphate + Succinyl-CoA (R00405, EC 6.2.1.5). Catalysed by succinyl-CoA synthetase alpha subunit: ACH24_01835; succinyl-CoA synthetase beta subunit: sucC (ACH24_01840).
8) Succinyl-CoA => 2-Oxoglutarate. Reaction R01197. No gene is listed for this step.
9) 2-Oxoglutarate => Isocitrate. Isocitrate + NADP+ <=> 2-Oxoglutarate + CO2 + NADPH + H+ (R00267, EC 1.1.1.42). Catalysed by isocitrate dehydrogenase: ACH24_00740.
10) Isocitrate => cis-Aconitate. Isocitrate <=> cis-Aconitate + H2O (R01900, EC 4.2.1.3). Catalysed by aconitate hydratase: ACH24_00010.
11) cis-Aconitate => Citrate. Citrate <=> cis-Aconitate + H2O (R01325, EC 4.2.1.3). Catalysed by aconitate hydratase: ACH24_00010.
12) Citrate => (3S)-Citryl-CoA. Reaction R01322. No gene is listed for this step.
13) (3S)-Citryl-CoA => Oxaloacetate + Acetyl-CoA. Reaction R00354. No gene is listed for this step.

[Further reactions]
  Acetyl-CoA => Malonyl-CoA. ATP + Acetyl-CoA + HCO3- <=> ADP + Orthophosphate + Malonyl-CoA (R00742, EC 6.4.1.2). Catalysed by acetyl-CoA carboxylase, biotin carboxylase subunit: ACH24_01745; acetyl-CoA carboxylase carboxyl transferase subunit alpha: ACH24_00475; acetyl-CoA carboxylase carboxyl transferase subunit beta: ACH24_05185; acetyl-CoA carboxylase biotin carboxyl carrier protein: ACH24_01740.
  10-Formyltetrahydrofolate => 5,10-Methenyltetrahydrofolate. 5,10-Methenyltetrahydrofolate + H2O <=> 10-Formyltetrahydrofolate + H+ (R01655, EC 3.5.4.9). Catalysed by methylenetetrahydrofolate dehydrogenase (NADP+) / methenyltetrahydrofolate cyclohydrolase: ACH24_04715.
  5,10-Methenyltetrahydrofolate => 5,10-Methylenetetrahydrofolate. 5,10-Methylenetetrahydrofolate + NADP+ <=> 5,10-Methenyltetrahydrofolate + NADPH (R01220, EC 1.5.1.5). Catalysed by methylenetetrahydrofolate dehydrogenase (NADP+) / methenyltetrahydrofolate cyclohydrolase: ACH24_04715.

This pathway is Carbon fixation pathways in prokaryotes - Francisella persica.
KEGG pathway fper00720
Class: Metabolism > Energy metabolism

[Modules complete in this genome]
  Phosphate acetyltransferase-acetate kinase pathway, acetyl-CoA => acetate (M00579)
